# Exopolysaccharide biosynthesis - Sphingomonas hankookensis
KEGG pathway shan00543
Organism: Sphingomonas hankookensis (Prokaryotes > Bacteria > Alphaproteobacteria > Sphingomonas)
Derived from the reference map by orthology, which does not show that the pathway is active here.
Class: Metabolism > Glycan biosynthesis and metabolism

## Genes
* PPZ50_07735: serine O-acetyltransferase [K00640; EC 2.3.1.30]
* PPZ50_16065: serine acetyltransferase [K00640; EC 2.3.1.30]
